# Protein homeostasis > ubiquitin-proteasome system > membrane-associated protein degradation > ER-associated protein degradation (ERAD) > delivery to proteasome

Organism: Oryza sativa Kitaake
Source: MapMan bin assignment (PLAZA 5.0)

Protein homeostasis > ubiquitin-proteasome system > membrane-associated protein degradation > ER-associated protein degradation (ERAD) > delivery to proteasome > ubiquitin shuttling factor (RAD23) (4):
- OsKitaake08g160300
- OsKitaake06g107300
- OsKitaake02g062500
- OsKitaake09g094500

Protein homeostasis > ubiquitin-proteasome system > membrane-associated protein degradation > ER-associated protein degradation (ERAD) > delivery to proteasome > ubiquitin shuttling factor (DDI1) (1):
OsKitaake02g077600

Protein homeostasis > ubiquitin-proteasome system > membrane-associated protein degradation > ER-associated protein degradation (ERAD) > delivery to proteasome > ubiquitin shuttling factor (DSK2) (2):
OsKitaake03g026800, OsKitaake10g177700

Identifier: 19.2.4.2.4
Parent bin: Protein homeostasis > ubiquitin-proteasome system > membrane-associated protein degradation > ER-associated protein degradation (ERAD)
Child terms with annotated genes: Protein homeostasis > ubiquitin-proteasome system > membrane-associated protein degradation > ER-associated protein degradation (ERAD) > delivery to proteasome > ubiquitin shuttling factor (RAD23) (4); Protein homeostasis > ubiquitin-proteasome system > membrane-associated protein degradation > ER-associated protein degradation (ERAD) > delivery to proteasome > ubiquitin shuttling factor (DDI1) (1); Protein homeostasis > ubiquitin-proteasome system > membrane-associated protein degradation > ER-associated protein degradation (ERAD) > delivery to proteasome > ubiquitin shuttling factor (DSK2) (2)
